Organism: Sorghum bicolor
Source: MapMan bin assignment (PLAZA 5.0)

Genes assigned to this bin (1):
- LOC8085636 (cytochrome P450 90A4)

MapMan bin: Phytohormone action > brassinosteroid > biosynthesis > steroid 3-dehydrogenase (CPD)
Identifier: 11.3.1.2
Parent bin: Phytohormone action > brassinosteroid > biosynthesis
